A KEGG organism pathway
Organism: Actinomyces slackii (Prokaryotes > Bacteria > Actinomycetota > Actinomyces)
Genes are placed on KEGG's reference pathway by orthology. The organism may not use every step.

Genes
- cypB (NCTC11923_00564): Peptidyl-prolyl cis-trans isomerase B [K03767; EC 5.2.1.8]

The pathway described above: Viral life cycle - HIV-1 - Actinomyces slackii
KEGG pathway asla03250
Class: Genetic Information Processing > Information processing in viruses
